TRNA-queuosine biosynthesis in Spongiibacter nanhainus

Class: tRNA modification. Proteins placed by automatic annotation (unreviewed entries).

Member: preQ1 synthase (EC 1.7.1.13). Genes: queF (I6N98_08505, A0A7T4R3U4)
  7-aminomethyl-7-carbaguanine + 2 NADP(+) = 7-cyano-7-carbaguanine + 2 NADPH + 3 H(+) [RHEA:13409]
Member: tRNA-guanosine(34) preQ1 transglycosylase (EC 2.4.2.29). Genes: tgt (I6N98_05145, A0A7T4R2I4)
  7-aminomethyl-7-carbaguanine + guanosine(34) in tRNA = 7-aminomethyl-7-carbaguanosine(34) in tRNA + guanine [RHEA:24104]
Member: S-adenosylmethionine:tRNA ribosyltransferase-isomerase (EC 2.4.99.17). Genes: queA (I6N98_05140, A0A7T4R2G9)
  7-aminomethyl-7-carbaguanosine(34) in tRNA + S-adenosyl-L-methionine = epoxyqueuosine(34) in tRNA + adenine + L-methionine + 2 H(+) [RHEA:32155]
Member: epoxyqueuosine reductase (EC 1.17.99.6). Genes: queG (I6N98_15260, A0A7T4QZN1)
  epoxyqueuosine(34) in tRNA + AH2 = queuosine(34) in tRNA + A + H2O [RHEA:32159]
